Folate transport and metabolism - Actinobacillus pleuropneumoniae L20 (serotype 5b)
KEGG pathway apl04981
Organism: Actinobacillus pleuropneumoniae L20 (serotype 5b) (Prokaryotes > Bacteria > other Gammaproteobacteria > Actinobacillus)
The steps and any description are KEGG's general ones. This genome's genes are matched to them by orthology.
Class: Organismal Systems > Digestive system

[Genes]
- APL_0109: hypothetical protein [K01934; EC 6.3.3.2]
- folA (APL_0883): dihydrofolate reductase [K00287; EC 1.5.1.3]
- glyA (APL_0211): glycine/serine hydroxymethyltransferase [K00600; EC 2.1.2.1]
- thyA (APL_0115): thymidylate synthase [K00560; EC 2.1.1.45]
